Organism: Parabacteroides gordonii MS-1 = DSM 23371. Proteins placed by automatic annotation (unreviewed entries).

Sub-pathway: succinyl-CoA from propanoyl-CoA
Step 3 of 3: methylmalonyl-CoA mutase (EC 5.4.99.2). Genes: HMPREF1536_00942 (A0A0F5JNV1)
  (R)-methylmalonyl-CoA = succinyl-CoA [RHEA:22888]

Pathway: propanoyl-CoA degradation (metabolic intermediate metabolism) in Parabacteroides gordonii MS-1 = DSM 23371.
